Fatty acid biosynthesis - Mesoterricola sediminis
KEGG pathway msea00061
Organism: Mesoterricola sediminis (Prokaryotes > Bacteria > Acidobacteriota > Mesoterricola)
The steps and any description are KEGG's general ones. This genome's genes are matched to them by orthology.
Class: Metabolism > Lipid metabolism

Fatty acid biosynthesis, elongation (module M00083, complete in this genome)
Step 1: Acetyl-[acyl-carrier protein] + Malonyl-[acyl-carrier protein] => Acetoacetyl-[acp]. Acetyl-[acyl-carrier protein] + Malonyl-[acyl-carrier protein] <=> Acetoacetyl-[acp] + CO2 + Acyl-carrier protein (R04355, EC 2.3.1.179). Catalysed by 3-oxoacyl-[acyl-carrier-protein] synthase II: fabF (METESE_06310), METESE_26560.
Step 2: Acetoacetyl-[acp] <=> (3R)-3-Hydroxybutanoyl-[acyl-carrier protein]. (3R)-3-Hydroxybutanoyl-[acyl-carrier protein] + NADP+ <=> Acetoacetyl-[acp] + NADPH + H+ (R04533, EC 1.1.1.100). Catalysed by 3-oxoacyl-[acyl-carrier protein] reductase: fabG_1 (METESE_02170), METESE_03280, fabG_2 (METESE_06350), METESE_10810, fabG_3 (METESE_24970), fabG_4 (METESE_27470).
Step 3: (3R)-3-Hydroxybutanoyl-[acyl-carrier protein] <=> But-2-enoyl-[acyl-carrier protein]. (3R)-3-Hydroxybutanoyl-[acyl-carrier protein] <=> But-2-enoyl-[acyl-carrier protein] + H2O (R04428, EC 4.2.1.59). Catalysed by 3-hydroxyacyl-[acyl-carrier-protein] dehydratase: fabZ (METESE_19470).
Step 4: But-2-enoyl-[acyl-carrier protein] <=> Butyryl-[acp]. Butyryl-[acp] + NAD+ <=> But-2-enoyl-[acyl-carrier protein] + NADH + H+ (R04429, EC 1.3.1.9). Catalysed by enoyl-[acyl-carrier protein] reductase I: METESE_36330. Alternatively: Butyryl-[acp] + NADP+ <=> But-2-enoyl-[acyl-carrier protein] + NADPH + H+ (R04430, EC 1.3.1.10). Catalysed by enoyl-[acyl-carrier protein] reductase I: METESE_36330.
Step 5: Butyryl-[acp] + Malonyl-[acyl-carrier protein] => 3-Oxohexanoyl-[acp]. Butyryl-[acp] + Malonyl-[acyl-carrier protein] <=> 3-Oxohexanoyl-[acp] + CO2 + Acyl-carrier protein (R04952, EC 2.3.1.179). Catalysed by 3-oxoacyl-[acyl-carrier-protein] synthase II: fabF, METESE_26560.
Step 6: 3-Oxohexanoyl-[acp] <=> (3R)-3-Hydroxyhexanoyl-[acyl-carrier protein]. (3R)-3-Hydroxyhexanoyl-[acyl-carrier protein] + NADP+ <=> 3-Oxohexanoyl-[acp] + NADPH + H+ (R04953, EC 1.1.1.100). Catalysed by 3-oxoacyl-[acyl-carrier protein] reductase: fabG_1, METESE_03280, fabG_2, METESE_10810, fabG_3, fabG_4.
Step 7: (3R)-3-Hydroxyhexanoyl-[acyl-carrier protein] <=> trans-Hex-2-enoyl-[acp]. (3R)-3-Hydroxyhexanoyl-[acyl-carrier protein] <=> trans-Hex-2-enoyl-[acp] + H2O (R04954, EC 4.2.1.59). Catalysed by 3-hydroxyacyl-[acyl-carrier-protein] dehydratase: fabZ.
Step 8: trans-Hex-2-enoyl-[acp] <=> Hexanoyl-[acp]. Hexanoyl-[acp] + NAD+ <=> trans-Hex-2-enoyl-[acp] + NADH + H+ (R04955, EC 1.3.1.9). Catalysed by enoyl-[acyl-carrier protein] reductase I: METESE_36330. Alternatively: Hexanoyl-[acp] + NADP+ <=> trans-Hex-2-enoyl-[acp] + NADPH + H+ (R04956, EC 1.3.1.10). Catalysed by enoyl-[acyl-carrier protein] reductase I: METESE_36330.
Step 9: Hexanoyl-[acp] + Malonyl-[acyl-carrier protein] => 3-Oxooctanoyl-[acp]. Hexanoyl-[acp] + Malonyl-[acyl-carrier protein] <=> 3-Oxooctanoyl-[acp] + CO2 + Acyl-carrier protein (R04957, EC 2.3.1.179). Catalysed by 3-oxoacyl-[acyl-carrier-protein] synthase II: fabF, METESE_26560.
Step 10: 3-Oxooctanoyl-[acp] <=> (3R)-3-Hydroxyoctanoyl-[acyl-carrier protein]. (3R)-3-Hydroxyoctanoyl-[acyl-carrier protein] + NADP+ <=> 3-Oxooctanoyl-[acp] + NADPH + H+ (R04536, EC 1.1.1.100). Catalysed by 3-oxoacyl-[acyl-carrier protein] reductase: fabG_1, METESE_03280, fabG_2, METESE_10810, fabG_3, fabG_4.
Step 11: (3R)-3-Hydroxyoctanoyl-[acyl-carrier protein] <=> trans-Oct-2-enoyl-[acp]. (3R)-3-Hydroxyoctanoyl-[acyl-carrier protein] <=> trans-Oct-2-enoyl-[acp] + H2O (R04537, EC 4.2.1.59). Catalysed by 3-hydroxyacyl-[acyl-carrier-protein] dehydratase: fabZ.
Step 12: trans-Oct-2-enoyl-[acp] <=> Octanoyl-[acp]. Octanoyl-[acp] + NAD+ <=> trans-Oct-2-enoyl-[acp] + NADH + H+ (R04958, EC 1.3.1.9). Catalysed by enoyl-[acyl-carrier protein] reductase I: METESE_36330. Alternatively: Octanoyl-[acp] + NADP+ <=> trans-Oct-2-enoyl-[acp] + NADPH + H+ (R04959, EC 1.3.1.10). Catalysed by enoyl-[acyl-carrier protein] reductase I: METESE_36330.
Step 13: Octanoyl-[acp] + Malonyl-[acyl-carrier protein] => 3-Oxodecanoyl-[acp]. Octanoyl-[acp] + Malonyl-[acyl-carrier protein] <=> 3-Oxodecanoyl-[acp] + CO2 + Acyl-carrier protein (R04960, EC 2.3.1.179). Catalysed by 3-oxoacyl-[acyl-carrier-protein] synthase II: fabF, METESE_26560.
Step 14: 3-Oxodecanoyl-[acp] <=> (3R)-3-Hydroxydecanoyl-[acyl-carrier protein]. (3R)-3-Hydroxydecanoyl-[acyl-carrier protein] + NADP+ <=> 3-Oxodecanoyl-[acp] + NADPH (R04534, EC 1.1.1.100). Catalysed by 3-oxoacyl-[acyl-carrier protein] reductase: fabG_1, METESE_03280, fabG_2, METESE_10810, fabG_3, fabG_4.
Step 15: (3R)-3-Hydroxydecanoyl-[acyl-carrier protein] <=> trans-Dec-2-enoyl-[acp]. (3R)-3-Hydroxydecanoyl-[acyl-carrier protein] <=> trans-Dec-2-enoyl-[acp] + H2O (R04535, EC 4.2.1.59). Catalysed by 3-hydroxyacyl-[acyl-carrier-protein] dehydratase: fabZ.
Step 16: trans-Dec-2-enoyl-[acp] <=> Decanoyl-[acp]. Decanoyl-[acp] + NAD+ <=> trans-Dec-2-enoyl-[acp] + NADH + H+ (R04961, EC 1.3.1.9). Catalysed by enoyl-[acyl-carrier protein] reductase I: METESE_36330. Alternatively: Decanoyl-[acp] + NADP+ <=> trans-Dec-2-enoyl-[acp] + NADPH + H+ (R04962, EC 1.3.1.10). Catalysed by enoyl-[acyl-carrier protein] reductase I: METESE_36330.
Step 17: Decanoyl-[acp] + Malonyl-[acyl-carrier protein] => 3-Oxododecanoyl-[acp]. Decanoyl-[acp] + Malonyl-[acyl-carrier protein] <=> 3-Oxododecanoyl-[acp] + CO2 + Acyl-carrier protein (R04963, EC 2.3.1.179). Catalysed by 3-oxoacyl-[acyl-carrier-protein] synthase II: fabF, METESE_26560.
Step 18: 3-Oxododecanoyl-[acp] <=> (3R)-3-Hydroxydodecanoyl-[acyl-carrier protein]. (3R)-3-Hydroxydodecanoyl-[acyl-carrier protein] + NADP+ <=> 3-Oxododecanoyl-[acp] + NADPH + H+ (R04964, EC 1.1.1.100). Catalysed by 3-oxoacyl-[acyl-carrier protein] reductase: fabG_1, METESE_03280, fabG_2, METESE_10810, fabG_3, fabG_4.
Step 19: (3R)-3-Hydroxydodecanoyl-[acyl-carrier protein] <=> trans-Dodec-2-enoyl-[acp]. (3R)-3-Hydroxydodecanoyl-[acyl-carrier protein] <=> trans-Dodec-2-enoyl-[acp] + H2O (R04965, EC 4.2.1.59). Catalysed by 3-hydroxyacyl-[acyl-carrier-protein] dehydratase: fabZ.
Step 20: trans-Dodec-2-enoyl-[acp] <=> Dodecanoyl-[acyl-carrier protein]. Dodecanoyl-[acyl-carrier protein] + NAD+ <=> trans-Dodec-2-enoyl-[acp] + NADH + H+ (R04724, EC 1.3.1.9). Catalysed by enoyl-[acyl-carrier protein] reductase I: METESE_36330. Alternatively: Dodecanoyl-[acyl-carrier protein] + NADP+ <=> trans-Dodec-2-enoyl-[acp] + NADPH + H+ (R04725, EC 1.3.1.10). Catalysed by enoyl-[acyl-carrier protein] reductase I: METESE_36330.
Step 21: Dodecanoyl-[acyl-carrier protein] + Malonyl-[acyl-carrier protein] => 3-Oxotetradecanoyl-[acp]. Dodecanoyl-[acyl-carrier protein] + Malonyl-[acyl-carrier protein] <=> 3-Oxotetradecanoyl-[acp] + CO2 + Acyl-carrier protein (R04726, EC 2.3.1.179). Catalysed by 3-oxoacyl-[acyl-carrier-protein] synthase II: fabF, METESE_26560.
Step 22: 3-Oxotetradecanoyl-[acp] <=> (3R)-3-Hydroxytetradecanoyl-[acyl-carrier protein]. (3R)-3-Hydroxytetradecanoyl-[acyl-carrier protein] + NADP+ <=> 3-Oxotetradecanoyl-[acp] + NADPH + H+ (R04566, EC 1.1.1.100). Catalysed by 3-oxoacyl-[acyl-carrier protein] reductase: fabG_1, METESE_03280, fabG_2, METESE_10810, fabG_3, fabG_4.
Step 23: (3R)-3-Hydroxytetradecanoyl-[acyl-carrier protein] <=> trans-Tetradec-2-enoyl-[acp]. (3R)-3-Hydroxytetradecanoyl-[acyl-carrier protein] <=> trans-Tetradec-2-enoyl-[acp] + H2O (R04568, EC 4.2.1.59). Catalysed by 3-hydroxyacyl-[acyl-carrier-protein] dehydratase: fabZ.
Step 24: trans-Tetradec-2-enoyl-[acp] <=> Tetradecanoyl-[acp]. Tetradecanoyl-[acp] + NAD+ <=> trans-Tetradec-2-enoyl-[acp] + NADH + H+ (R04966, EC 1.3.1.9). Catalysed by enoyl-[acyl-carrier protein] reductase I: METESE_36330. Alternatively: Tetradecanoyl-[acp] + NADP+ <=> trans-Tetradec-2-enoyl-[acp] + NADPH + H+ (R04967, EC 1.3.1.10). Catalysed by enoyl-[acyl-carrier protein] reductase I: METESE_36330.
Step 25: Tetradecanoyl-[acp] + Malonyl-[acyl-carrier protein] => 3-Oxohexadecanoyl-[acp]. Tetradecanoyl-[acp] + Malonyl-[acyl-carrier protein] <=> 3-Oxohexadecanoyl-[acp] + CO2 + Acyl-carrier protein (R04968, EC 2.3.1.179). Catalysed by 3-oxoacyl-[acyl-carrier-protein] synthase II: fabF, METESE_26560.
Step 26: 3-Oxohexadecanoyl-[acp] <=> (3R)-3-Hydroxypalmitoyl-[acyl-carrier protein]. (3R)-3-Hydroxypalmitoyl-[acyl-carrier protein] + NADP+ <=> 3-Oxohexadecanoyl-[acp] + NADPH + H+ (R04543, EC 1.1.1.100). Catalysed by 3-oxoacyl-[acyl-carrier protein] reductase: fabG_1, METESE_03280, fabG_2, METESE_10810, fabG_3, fabG_4.
Step 27: (3R)-3-Hydroxypalmitoyl-[acyl-carrier protein] <=> trans-Hexadec-2-enoyl-[acp]. (3R)-3-Hydroxypalmitoyl-[acyl-carrier protein] <=> trans-Hexadec-2-enoyl-[acp] + H2O (R04544, EC 4.2.1.59). Catalysed by 3-hydroxyacyl-[acyl-carrier-protein] dehydratase: fabZ.
Step 28: trans-Hexadec-2-enoyl-[acp] <=> Hexadecanoyl-[acp]. Hexadecanoyl-[acp] + NAD+ <=> trans-Hexadec-2-enoyl-[acp] + NADH + H+ (R04969, EC 1.3.1.9). Catalysed by enoyl-[acyl-carrier protein] reductase I: METESE_36330. Alternatively: Hexadecanoyl-[acp] + NADP+ <=> trans-Hexadec-2-enoyl-[acp] + NADPH + H+ (R04970, EC 1.3.1.10). Catalysed by enoyl-[acyl-carrier protein] reductase I: METESE_36330.

Fatty acid biosynthesis, initiation (module M00082, complete in this genome)
Step 1: Acetyl-CoA <=> Malonyl-CoA. ATP + Acetyl-CoA + HCO3- <=> ADP + Orthophosphate + Malonyl-CoA (R00742, EC 6.4.1.2). Catalysed by acetyl-CoA carboxylase, biotin carboxylase subunit: METESE_04160, accC (METESE_07280), METESE_14550; acetyl-CoA carboxylase carboxyl transferase subunit alpha: accA (METESE_19560); acetyl-CoA carboxylase carboxyl transferase subunit beta: accD (METESE_37920); acetyl-CoA carboxylase biotin carboxyl carrier protein: METESE_07290.
Step 2: Malonyl-CoA => Malonyl-[acyl-carrier protein]. Malonyl-CoA + Acyl-carrier protein <=> CoA + Malonyl-[acyl-carrier protein] (R01626, EC 2.3.1.39). Catalysed by [acyl-carrier-protein] S-malonyltransferase: fabD-2 (METESE_06590).
Step 3: From the substrate of step 1: Acetyl-CoA => Acetyl-[acyl-carrier protein]. Reaction R01624. No gene is listed for this step.
Step 4: Acetyl-[acyl-carrier protein] + Malonyl-[acyl-carrier protein] => Acetoacetyl-[acp]. Reaction R04355 (fabF, METESE_26560), as in step 1 of module M00083.
- Alternative to steps 3-4: Acetyl-CoA + Malonyl-[acyl-carrier protein] => Acetoacetyl-[acp]. Acetyl-CoA + Malonyl-[acyl-carrier protein] <=> Acetoacetyl-[acp] + CoA + CO2 (R10707, EC 2.3.1.180). Catalysed by 3-oxoacyl-[acyl-carrier-protein] synthase III: METESE_15870, fabH_1 (METESE_24900), fabH_2 (METESE_24940), METESE_36410.

Further reactions
- Hexadecanoic acid => Palmitoyl-CoA. ATP + Hexadecanoic acid + CoA <=> AMP + Palmitoyl-CoA + Diphosphate (R01280, EC 6.2.1.3). Catalysed by long-chain-fatty-acid---CoA ligase: METESE_10310, METESE_10440, METESE_11590, METESE_24860.
- Acyl-[acyl-carrier protein] + Malonyl-[acyl-carrier protein] => 3-Oxoacyl-[acyl-carrier protein]. Acyl-[acyl-carrier protein] + Malonyl-[acyl-carrier protein] <=> 3-Oxoacyl-[acyl-carrier protein] + CO2 + Acyl-carrier protein (R02768, EC 2.3.1.179). Catalysed by 3-oxoacyl-[acyl-carrier-protein] synthase II: fabF, METESE_26560.
- 3-Oxoacyl-[acyl-carrier protein] <=> (3R)-3-Hydroxyacyl-[acyl-carrier protein]. (3R)-3-Hydroxyacyl-[acyl-carrier protein] + NADP+ <=> 3-Oxoacyl-[acyl-carrier protein] + NADPH + H+ (R02767, EC 1.1.1.100). Catalysed by 3-oxoacyl-[acyl-carrier protein] reductase: fabG_1, METESE_03280, fabG_2, METESE_10810, fabG_3, fabG_4.
- (3R)-3-Hydroxyacyl-[acyl-carrier protein] <=> trans-2,3-Dehydroacyl-[acyl-carrier protein]. (3R)-3-Hydroxyacyl-[acyl-carrier protein] <=> trans-2,3-Dehydroacyl-[acyl-carrier protein] + H2O (R10208, EC 4.2.1.59). Catalysed by 3-hydroxyacyl-[acyl-carrier-protein] dehydratase: fabZ.
- trans-2,3-Dehydroacyl-[acyl-carrier protein] <=> Acyl-[acyl-carrier protein]. Acyl-[acyl-carrier protein] + NAD+ <=> trans-2,3-Dehydroacyl-[acyl-carrier protein] + NADH + H+ (R01403, EC 1.3.1.9). Catalysed by enoyl-[acyl-carrier protein] reductase I: METESE_36330.
- trans-2,3-Dehydroacyl-[acyl-carrier protein] <=> Acyl-[acyl-carrier protein]. Acyl-[acyl-carrier protein] + NADP+ <=> trans-2,3-Dehydroacyl-[acyl-carrier protein] + NADPH + H+ (R01404, EC 1.3.1.10). Catalysed by enoyl-[acyl-carrier protein] reductase I: METESE_36330.
- Hexadecanoyl-[acp] + Malonyl-[acyl-carrier protein] => 3-Oxostearoyl-[acp]. Hexadecanoyl-[acp] + Malonyl-[acyl-carrier protein] <=> 3-Oxostearoyl-[acp] + Acyl-carrier protein + CO2 (R07762, EC 2.3.1.179). Catalysed by 3-oxoacyl-[acyl-carrier-protein] synthase II: fabF, METESE_26560.
- 3-Oxostearoyl-[acp] <=> (3R)-3-Hydroxyoctadecanoyl-[acyl-carrier protein]. 3-Oxostearoyl-[acp] + NADPH + H+ <=> (3R)-3-Hydroxyoctadecanoyl-[acyl-carrier protein] + NADP+ (R07763, EC 1.1.1.100). Catalysed by 3-oxoacyl-[acyl-carrier protein] reductase: fabG_1, METESE_03280, fabG_2, METESE_10810, fabG_3, fabG_4.
- (3R)-3-Hydroxyoctadecanoyl-[acyl-carrier protein] <=> (2E)-Octadecenoyl-[acp]. (3R)-3-Hydroxyoctadecanoyl-[acyl-carrier protein] <=> (2E)-Octadecenoyl-[acp] + H2O (R07764, EC 2.3.1.-, 4.2.1.-). Catalysed by 3-hydroxyacyl-[acyl-carrier-protein] dehydratase: fabZ.
- (2E)-Octadecenoyl-[acp] <=> Octadecanoyl-[acyl-carrier protein]. (2E)-Octadecenoyl-[acp] + NADH + H+ <=> Octadecanoyl-[acyl-carrier protein] + NAD+ (R07765, EC 1.3.1.9). Catalysed by enoyl-[acyl-carrier protein] reductase I: METESE_36330.
- Long-chain fatty acid => Long-chain acyl-CoA. ATP + Long-chain fatty acid + CoA <=> AMP + Diphosphate + Long-chain acyl-CoA (R00390, EC 6.2.1.3). Catalysed by long-chain-fatty-acid---CoA ligase: METESE_10310, METESE_10440, METESE_11590, METESE_24860.

Other genes on the map
- METESE_06320: acyl carrier protein [K02078]
- acpP_1 (METESE_06430): acyl carrier protein [K02078]
- acpP_2 (METESE_06450): acyl carrier protein [K02078]
- METESE_06540: acyl carrier protein [K02078]
- acpP_3 (METESE_26570): acyl carrier protein [K02078]

Modules complete in this genome
- beta-Oxidation, acyl-CoA synthesis (M00086)
- Fatty acid biosynthesis, initiation (M00082)
- Fatty acid biosynthesis, elongation (M00083)
